Organism: Micromonas commoda
Source: MapMan bin assignment (PLAZA 5.0)

Genes assigned to this bin (1):
- MCO11G914

MapMan bin: Cellular respiration > oxidative phosphorylation > ATP synthase complex > membrane MF0 subcomplex > subunit d
Identifier: 2.4.6.1.4
Parent bin: Cellular respiration > oxidative phosphorylation > ATP synthase complex > membrane MF0 subcomplex
